Lipid metabolism > phytosterol metabolism > plant sterol pathway > sterol delta7 reductase
Glycine max, MapMan bin assignment (MapMan store resource 533)

Identifier: 5.5.1.6
Parent bin: Lipid metabolism > phytosterol metabolism > plant sterol pathway

Genes assigned to this bin (1):
- LOC102659420 (7-dehydrocholesterol reductase-like)
